A KEGG organism pathway
Organism: Vibrio alginolyticus (Prokaryotes > Bacteria > other Gammaproteobacteria > Vibrio)
Genes are placed on KEGG's reference pathway by orthology. The organism may not use every step.

[Reactions]
* Trinitrotoluene => 4-Hydroxylamino-2,6-dinitrotoluene. Trinitrotoluene + 2 NADPH + 2 H+ <=> 4-Hydroxylamino-2,6-dinitrotoluene + 2 NADP+ + H2O (R08014, EC 1.-.-.-). Catalysed by nitroreductase / dihydropteridine reductase: N646_3308.
* Trinitrotoluene => 4-Hydroxylamino-2,6-dinitrotoluene. Trinitrotoluene + 2 NADH + 2 H+ <=> 4-Hydroxylamino-2,6-dinitrotoluene + 2 NAD+ + H2O (R08017, EC 1.-.-.-). Catalysed by nitroreductase / dihydropteridine reductase: N646_3308.
* Trinitrotoluene => 2-Hydroxylamino-4,6-dinitrotoluene. Trinitrotoluene + 2 NADH + 2 H+ <=> 2-Hydroxylamino-4,6-dinitrotoluene + 2 NAD+ + H2O (R08042, EC 1.-.-.-). Catalysed by nitroreductase / dihydropteridine reductase: N646_3308.

This pathway is Nitrotoluene degradation - Vibrio alginolyticus.
KEGG pathway vag00633
Class: Metabolism > Xenobiotics biodegradation and metabolism
